Asic2
Organism: Rattus norvegicus (translated from human by orthology)
Evidence: text mining, prediction, high-throughput screens or automatic expansion of pathway diagrams; not curated as such by hand
Identifier: Q62962
Protein name: Acid-sensing ion channel 2

Text-mined or predicted regulation:
- Transcription factors without a cited paper, each regulates transcription of Asic2: A0A8I5ZMQ8, Egr1, Esr1, Fos, Foxa1, Foxp1, Gata2, Hnf4a, Mitf, Prdm14, Runx1, Tal1, Tp53 [PAZAR, DoRothEA confidence D]; A6HQV2 [RegNetwork, TRED, DoRothEA confidence D]; Clock, Mbd2, Satb1 [ReMap, DoRothEA confidence D]